L-arabinose degradation via L-ribulose in Pseudonocardia kunmingensis

Class: Carbohydrate degradation. Proteins placed by automatic annotation (unreviewed entries).

Sub-pathway: D-xylulose 5-phosphate from L-arabinose (bacterial route)
Step 1 of 3: L-arabinose isomerase (EC 5.3.1.4). Genes: araA (FB558_7279, A0A543D4H1)
  beta-L-arabinopyranose = L-ribulose [RHEA:14821]
Step 2 of 3: ribulokinase (EC 2.7.1.16). Genes: araB (FB558_7277, A0A543D4I9)
  D-ribulose + ATP = D-ribulose 5-phosphate + ADP + H(+) [RHEA:17601]
  L-ribulose + ATP = L-ribulose 5-phosphate + ADP + H(+) [RHEA:22072]
